MapMan bin: Carbohydrate metabolism > mannose metabolism > phosphomannose isomerase (PMI)
Species: Malus domestica
Database: MapMan bin assignment (PLAZA 5.0)
Identifier: 3.6.1
Parent bin: Carbohydrate metabolism > mannose metabolism

Genes assigned to this bin (4):
MD09G1253100, MD16G1040600, MD17G1244800, MD13G1039700
